DNA replication in Oncorhynchus mykiss

Class: Genetic information processing. Proteins placed by automatic annotation (unreviewed entries).

Member: ribonucleoside-diphosphate reductase (EC 1.17.4.1). Genes: LOC110537378 (A0A8C7RG51), LOC110533741 (A0A8C7U715)
  a 2'-deoxyribonucleoside 5'-diphosphate + [thioredoxin]-disulfide + H2O = a ribonucleoside 5'-diphosphate + [thioredoxin]-dithiol [RHEA:23252]
